Organism: Pseudoponticoccus marisrubri. Proteins placed by automatic annotation (unreviewed entries).

Member: tRNA (guanine(46)-N(7))-methyltransferase (EC 2.1.1.33). Genes: trmB (AVJ23_08955, A0A0W7WKX5)
  guanosine(46) in tRNA + S-adenosyl-L-methionine = N(7)-methylguanosine(46) in tRNA + S-adenosyl-L-homocysteine [RHEA:42708]

Pathway: N(7)-methylguanine-tRNA biosynthesis (trna modification) in Pseudoponticoccus marisrubri.
